External stimuli response > damage > elicitor peptide precursor (proPEP)
Helianthus annuus, MapMan bin assignment (PLAZA 5.0)

Identifier: 26.8.1
Parent bin: External stimuli response > damage

Genes assigned to this bin (5):
- HanXRQChr10g0295241
- HanXRQChr05g0162131
- HanXRQChr02g0042841
- HanXRQChr14g0446181
- HanXRQChr02g0042861
